Lipoprotein biosynthesis (N-acyl transfer) in Aurantiacibacter zhengii

Class: Protein modification. Proteins placed by automatic annotation (unreviewed entries).

Member: apolipoprotein N-acyltransferase (EC 2.3.1.269). Genes: lnt (D2V07_08660, A0A418NSX7)
  N-terminal S-1,2-diacyl-sn-glyceryl-L-cysteinyl-[lipoprotein] + a glycerophospholipid = N-acyl-S-1,2-diacyl-sn-glyceryl-L-cysteinyl-[lipoprotein] + a 2-acyl-sn-glycero-3-phospholipid + H(+) [RHEA:48228]
